# D-Amino acid metabolism - Pseudomonas kribbensis
KEGG pathway pke00470
Organism: Pseudomonas kribbensis (Prokaryotes > Bacteria > other Gammaproteobacteria > Pseudomonas)
The steps and any description are KEGG's general ones. This genome's genes are matched to them by orthology.
Only part of this genome's gene assignments is listed here.
Class: Metabolism > Metabolism of other amino acids

Hydroxyproline degradation, trans-4-hydroxy-L-proline => 2-oxoglutarate (module M00948, partly present):
(1) Hydroxyproline <=> cis-4-Hydroxy-D-proline (R03296, EC 5.1.1.8). Catalysed by 4-hydroxyproline epimerase: DLD99_12295.
(2) cis-4-Hydroxy-D-proline => 1-Pyrroline-4-hydroxy-2-carboxylate. Reaction R11428.
(3) 1-Pyrroline-4-hydroxy-2-carboxylate => 2,5-Dioxopentanoate. 1-Pyrroline-4-hydroxy-2-carboxylate + H2O <=> 2,5-Dioxopentanoate + Ammonia (R02280, EC 3.5.4.22). Catalysed by 1-pyrroline-4-hydroxy-2-carboxylate deaminase: DLD99_12290.
(4) 2,5-Dioxopentanoate => 2-Oxoglutarate. 2,5-Dioxopentanoate + NADP+ + H2O <=> 2-Oxoglutarate + NADPH + H+ (R00264, EC 1.2.1.26). Catalysed by 2,5-dioxopentanoate dehydrogenase: DLD99_12285, DLD99_16290.

Further reactions:
D-Arginine => 5-Guanidino-2-oxopentanoate. D-Arginine + Acceptor + H2O <=> 5-Guanidino-2-oxopentanoate + Ammonia + Reduced acceptor (R11018, EC 1.4.99.6). Catalysed by D-arginine dehydrogenase: DLD99_05205.
L-Alanine <=> D-Alanine (R00401, EC 5.1.1.1). Catalysed by alanine racemase: alr (DLD99_28045).
D-Alanine => D-Alanyl-D-alanine. ATP + 2 D-Alanine <=> ADP + Orthophosphate + D-Alanyl-D-alanine (R01150, EC 6.3.2.4). Catalysed by D-alanine-D-alanine ligase: DLD99_23710.
D-Glutamine => D-Glutamate. D-Glutamine + H2O <=> D-Glutamate + Ammonia (R01579, EC 3.5.1.2, 3.5.1.38). Catalysed by glutaminase: DLD99_17015; glutamin-(asparagin-)ase: DLD99_10450.
D-Glutamate => UDP-N-acetylmuramoyl-L-alanyl-D-glutamate. ATP + UDP-N-acetylmuramoyl-L-alanine + D-Glutamate <=> ADP + Orthophosphate + UDP-N-acetylmuramoyl-L-alanyl-D-glutamate (R02783, EC 6.3.2.9). Catalysed by UDP-N-acetylmuramoylalanine--D-glutamate ligase: DLD99_23730.
L-Glutamate <=> D-Glutamate (R00260, EC 5.1.1.3). Catalysed by glutamate racemase: DLD99_24090.
D-Serine <=> Pyruvate. D-Serine <=> Pyruvate + Ammonia (R00221, EC 4.3.1.18). Catalysed by D-serine dehydratase: DLD99_15565.
D-Phenylalanine => Phenylpyruvate. D-Phenylalanine + H2O + Quinone <=> Phenylpyruvate + Ammonia + Hydroquinone (R01374, EC 1.4.5.1). Catalysed by D-amino-acid dehydrogenase: DLD99_26940, DLD99_28055.
D-Cysteine => Pyruvate. D-Cysteine + H2O <=> Hydrogen sulfide + Ammonia + Pyruvate (R01874, EC 4.4.1.15). Catalysed by D-cysteine desulfhydrase: DLD99_01240.
LL-2,6-Diaminoheptanedioate <=> meso-2,6-Diaminoheptanedioate (R02735, EC 5.1.1.7). Catalysed by diaminopimelate epimerase: DLD99_18885, DLD99_27950.
meso-2,6-Diaminoheptanedioate => L-Lysine. meso-2,6-Diaminoheptanedioate <=> L-Lysine + CO2 (R00451, EC 4.1.1.20). Catalysed by diaminopimelate decarboxylase: DLD99_12395, lysA (DLD99_27945).
